# Protein modification > targeting peptide maturation > mitochondrion > MPP mitochondrial signal peptidase heterodimer

Organism: Zoysia japonica ssp. nagirizaki
Source: MapMan bin assignment (PLAZA 5.0)

Protein modification > targeting peptide maturation > mitochondrion > MPP mitochondrial signal peptidase heterodimer > subunit alpha (1):
Zjn_sc00029.1.g05280.1.sm.mkhc

Protein modification > targeting peptide maturation > mitochondrion > MPP mitochondrial signal peptidase heterodimer > subunit beta (3):
Zjn_sc00002.1.g10460.1.am.mkhc Zjn_sc00003.1.g08310.1.sm.mkhc Zjn_sc00011.1.g01490.1.sm.mkhc

Identifier: 18.11.2.2
Parent bin: Protein modification > targeting peptide maturation > mitochondrion
Child terms with annotated genes: Protein modification > targeting peptide maturation > mitochondrion > MPP mitochondrial signal peptidase heterodimer > subunit alpha (1); Protein modification > targeting peptide maturation > mitochondrion > MPP mitochondrial signal peptidase heterodimer > subunit beta (3)
